# RNA processing > RNA 3'-end processing > snRNA maturation

Organism: Davidia involucrata
Source: MapMan bin assignment (PLAZA 5.0)

RNA processing > RNA 3'-end processing > snRNA maturation > DSP snRNA processing complex (9):
- Dinv00935
- Dinv01850
- Dinv04263
- Dinv05065
- Dinv06304
- Dinv09252
- Dinv12170
- Dinv12171
- Dinv16432

Identifier: 16.3.2
Parent bin: RNA processing > RNA 3'-end processing
Child terms with annotated genes: RNA processing > RNA 3'-end processing > snRNA maturation > DSP snRNA processing complex (9)
